AGORA2 Methanomassiliicoccus luminyensis B10: Exchange and demand reactions
Organism: Methanomassiliicoccus luminyensis B10
1 reaction.

Boundary reactions, extracellular, both ways: Methane.